Biotin biosynthesis in Exobacillus caeni

Class: Cofactor biosynthesis. Proteins placed by automatic annotation (unreviewed entries).

Sub-pathway: biotin from 7,8-diaminononanoate
Step 2 of 2: biotin synthase (EC 2.8.1.6). Genes: bioB (FCL54_05980, A0A5R9F329)
  (4R,5S)-dethiobiotin + (sulfur carrier)-SH + 2 reduced [2Fe-2S]-[ferredoxin] + 2 S-adenosyl-L-methionine = (sulfur carrier)-H + biotin + 2 5'-deoxyadenosine + 2 L-methionine + 2 oxidized [2Fe-2S]-[ferredoxin] [RHEA:22060]

Not placed at a step:
Member: 8-amino-7-oxononanoate synthase (EC 2.3.1.47). Genes: FCL54_09650 (A0A5R9FCN1)
  6-carboxyhexanoyl-[ACP] + L-alanine + H(+) = (8S)-8-amino-7-oxononanoate + holo-[ACP] + CO2 [RHEA:42288]
